Pentose phosphate pathway in Streptomyces olivoverticillatus

Class: Carbohydrate degradation. Proteins placed by automatic annotation (unreviewed entries).

Sub-pathway: D-glyceraldehyde 3-phosphate and beta-D-fructose 6-phosphate from D-ribose 5-phosphate and D-xylulose 5-phosphate (non-oxidative stage)
Step 2 of 3: transaldolase (EC 2.2.1.2). Genes: tal (FHS39_002030, A0A7W7LMJ2), tal (FHS39_004603, A0A7W7LS81), tal (FHS39_004608, A0A7W7LSP7)
  D-sedoheptulose 7-phosphate + D-glyceraldehyde 3-phosphate = D-erythrose 4-phosphate + beta-D-fructose 6-phosphate [RHEA:17053]

Sub-pathway: D-ribulose 5-phosphate from D-glucose 6-phosphate (oxidative stage)
Step 1 of 3: glucose-6-phosphate dehydrogenase (NADP(+)) (EC 1.1.1.49); glucose-6-phosphate dehydrogenase [NAD(P)(+)] (EC 1.1.1.363). Genes: zwf (FHS39_002029, A0A7W7LMI7)
  D-glucose 6-phosphate + NADP(+) = 6-phospho-D-glucono-1,5-lactone + NADPH + H(+) [RHEA:15841]
Step 2 of 3: 6-phosphogluconolactonase (EC 3.1.1.31). Genes: pgl (FHS39_002027, A0A7W7PJB7)
  6-phospho-D-glucono-1,5-lactone + H2O = 6-phospho-D-gluconate + H(+) [RHEA:12556]
